Pathway: Tryptophan metabolism - Nguyenibacter sp. L1
KEGG pathway ngu00380
Organism: Nguyenibacter sp. L1 (Prokaryotes > Bacteria > Alphaproteobacteria > Nguyenibacter)
The steps and any description are KEGG's general ones. This genome's genes are matched to them by orthology.
Class: Metabolism > Amino acid metabolism

[Reactions]
- 5-Hydroxy-L-tryptophan => Serotonin. 5-Hydroxy-L-tryptophan <=> Serotonin + CO2 (R02701, EC 4.1.1.28). Catalysed by aromatic-L-amino-acid/L-tryptophan decarboxylase: QN315_00955.
- L-Tryptophan => Tryptamine. L-Tryptophan <=> Tryptamine + CO2 (R00685, EC 4.1.1.105, 4.1.1.28). Catalysed by aromatic-L-amino-acid/L-tryptophan decarboxylase: QN315_00955.
- 3-Hydroxyanthranilate => Cinnavalininate. 2 3-Hydroxyanthranilate + 4 Oxygen <=> Cinnavalininate + 2 Superoxide + 2 Hydrogen peroxide + 2 H+ (R02670, EC 1.11.1.6). Catalysed by catalase: QN315_13410, QN315_14075.
- Indole-3-acetaldehyde => Indole-3-acetate. Indole-3-acetaldehyde + NAD+ + H2O <=> Indole-3-acetate + NADH + H+ (R02678, EC 1.2.1.3). Catalysed by aldehyde dehydrogenase (NAD+): QN315_12610.
- (Indol-3-yl)acetamide => Indole-3-acetate. (Indol-3-yl)acetamide + H2O <=> Indole-3-acetate + Ammonia (R03096, EC 3.5.1.4). Catalysed by amidase: QN315_07105.
- 3-Hydroxykynurenamine => 4,8-Dihydroxyquinoline. 3-Hydroxykynurenamine + Oxygen <=> 4,8-Dihydroxyquinoline + Ammonia + Hydrogen peroxide (R04907, EC 1.4.3.4). Catalysed by monoamine oxidase: QN315_15635, QN315_03265.
- 2-Oxoadipate => Glutaryl-CoA. 2-Oxoadipate + CoA + NAD+ <=> Glutaryl-CoA + CO2 + NADH + H+ (R01933, EC 1.2.1.-). Catalysed by dihydrolipoyl dehydrogenase: lpdA (QN315_00635), lpdA (QN315_10195); 2-oxoglutarate dehydrogenase E2 component (dihydrolipoamide succinyltransferase): odhB (QN315_10200).
- Acetoacetyl-CoA => Acetyl-CoA. 2 Acetyl-CoA <=> CoA + Acetoacetyl-CoA (R00238, EC 2.3.1.9). Catalysed by acetyl-CoA C-acetyltransferase: QN315_12845.
- 5-Hydroxykynurenine => 5-Hydroxykynurenamine. 5-Hydroxykynurenamine + CO2 <=> 5-Hydroxykynurenine (R04909, EC 4.1.1.28). Catalysed by aromatic-L-amino-acid/L-tryptophan decarboxylase: QN315_00955.
- 5-Hydroxykynurenamine => 4,6-Dihydroxyquinoline. 5-Hydroxykynurenamine + H2O + Oxygen <=> 4,6-Dihydroxyquinoline + Ammonia + Hydrogen peroxide + H2O (R04908, EC 1.4.3.4). Catalysed by monoamine oxidase: QN315_15635, QN315_03265.
- Serotonin => 5-Hydroxyindoleacetaldehyde. Serotonin + H2O + Oxygen <=> 5-Hydroxyindoleacetaldehyde + Ammonia + Hydrogen peroxide (R02908, EC 1.4.3.4). Catalysed by monoamine oxidase: QN315_15635, QN315_03265.
- 5-Hydroxyindoleacetaldehyde => 5-Hydroxyindoleacetate. 5-Hydroxyindoleacetaldehyde + NAD+ + H2O <=> 5-Hydroxyindoleacetate + H+ + NADH (R04903, EC 1.2.1.3). Catalysed by aldehyde dehydrogenase (NAD+): QN315_12610.
- Tryptamine => Indole-3-acetaldehyde. Tryptamine + H2O + Oxygen <=> Indole-3-acetaldehyde + Ammonia + Hydrogen peroxide (R02173, EC 1.4.3.4). Catalysed by monoamine oxidase: QN315_15635, QN315_03265.
